Organism: Cenchrus purpureus
Source: MapMan bin assignment (PLAZA 5.0)

Genes assigned to this bin (1):
- GWHGAORA032611

MapMan bin: Cell cycle organisation > mitosis and meiosis > meiotic recombination > DNA strand exchange > RAD51c-XRCC3 accessory DSB repair heterodimer > component RAD51C
Identifier: 13.3.5.4.3.1
Parent bin: Cell cycle organisation > mitosis and meiosis > meiotic recombination > DNA strand exchange > RAD51c-XRCC3 accessory DSB repair heterodimer
